Formation of the active cofactor, UDP-glucuronate

Organism: Schizosaccharomyces pombe
Source: Reactome R-SPO-173599; GO: nucleotide-sugar biosynthetic process (GO:0009226)

Inferred computationally, by protein orthology, from the curated human pathway; names of forms and residue numbers follow that pathway's proteins.

References, PMID: 17482904

Parent pathway: Glucuronidation

Steps:

Reaction 1: UTP + D-glucose 1-phosphate => pyrophosphate + UDP-glucose
Reaction: H+ + UTP + G1P -> PPi + UDP-Glc
Location: cytosol
Catalysed by: 8xUGP2, UTP:glucose-1-phosphate uridylyltransferase activity (EC 2.7.7.9)
Where:
  G1P = alpha-D-glucose 1-phosphate(2-)
  UDP-Glc = UDP-alpha-D-glucose(2-)
  8xUGP2 = complex of 8 UGP2 (fyu1)
References, PMID: 5427280, 8631325, 5348606
Follows, from another pathway: PGM1:Mg2+ isomerises G6P to G1P (in Glycogen synthesis)
Leads on, in another pathway, to: PPA1 hydrolyzes pyrophosphate to orthophosphate (in Pyrophosphate hydrolysis)

Genes (1): fyu1